Proline biosynthesis in Avibacterium paragallinarum FARPER-174

Genome GCF_003864155.1 (Gammaproteobacteria); 3 of 4 orthologous groups present.

- ProB, Glutamate 5-kinase (COG0263; EC 2.7.2.11): EIA51_RS01775 (WP_035687281.1, 368 aa)
- ProA, Gamma-glutamyl phosphate reductase (COG0014; EC 1.2.1.41): EIA51_RS03720 (WP_046097464.1, 419 aa)
- ProC, Pyrroline-5-carboxylate reductase (COG0345; EC 1.5.1.2): EIA51_RS03530 (WP_035687544.1, 272 aa)
Not found in this genome: OCDMu (COG2423)
